Adenosylcobalamin biosynthesis in Flavobacterium cupreum

Class: Cofactor biosynthesis. Proteins placed by automatic annotation (unreviewed entries).

Sub-pathway: adenosylcobalamin from cob(II)yrinate a,c-diamide
Step 2 of 7: corrinoid adenosyltransferase (EC 2.5.1.17). Genes: D0817_17845 (A0A434A3U6)
  2 cob(II)alamin + reduced [electron-transfer flavoprotein] + 2 ATP = 2 adenosylcob(III)alamin + 2 triphosphate + oxidized [electron-transfer flavoprotein] + 3 H(+) [RHEA:28671]
  2 cob(II)yrinate a,c diamide + reduced [electron-transfer flavoprotein] + 2 ATP = 2 adenosylcob(III)yrinate a,c-diamide + 2 triphosphate + oxidized [electron-transfer flavoprotein] + 3 H(+) [RHEA:11528]
Step 5 of 7: adenosylcobinamide-phosphate guanylyltransferase (EC 2.7.7.62); adenosylcobinamide kinase (EC 2.7.1.156). Genes: D0817_18545 (A0A434A3I7)
  adenosylcob(III)inamide phosphate + GTP + H(+) = adenosylcob(III)inamide-GDP + diphosphate [RHEA:22712]
  adenosylcob(III)inamide + ATP = adenosylcob(III)inamide phosphate + ADP + H(+) [RHEA:15769]
  adenosylcob(III)inamide + GTP = adenosylcob(III)inamide phosphate + GDP + H(+) [RHEA:15765]
Step 7 of 7: adenosylcobinamide-GDP ribazoletransferase (EC 2.7.8.26). Genes: cobS (D0817_18560, A0A434A3C9)
  alpha-ribazole 5'-phosphate + adenosylcob(III)inamide-GDP = adenosylcob(III)alamin 5'-phosphate + GMP + H(+) [RHEA:23560]
  alpha-ribazole + adenosylcob(III)inamide-GDP = adenosylcob(III)alamin + GMP + H(+) [RHEA:16049]
